mRNA surveillance pathway - Panicum hallii (Hall's panicgrass)
KEGG pathway phai03015
Organism: Panicum hallii (Hall's panicgrass) (Eukaryotes > Plants > Monocots > Grass family)
Derived from the reference map by orthology, which does not show that the pathway is active here.
Class: Genetic Information Processing > Translation

The mRNA surveillance pathway is a quality control mechanism that detects and degrades abnormal mRNAs. These pathways include nonsense-mediated mRNA decay (NMD), nonstop mRNA decay (NSD), and no-go decay (NGD). NMD is a mechanism that eliminates mRNAs containing premature translation-termination codons (PTCs). In vertebrates, PTCs trigger efficient NMD when located upstream of an exon junction complex (EJC). Upf3, together with Upf1 and Upf2, may signal the presence of the PTC to the 5'end of the transcript, resulting in decapping and rapid exonucleolytic digestion of the mRNA. In the NSD pathway, which targets mRNAs lacking termination codons, the ribosome is believed to translate through the 3' untranslated region and stall at the end of the poly(A) tail. NSD involves an eRF3-like protein, Ski7p, which is hypothesized to bind the empty A site of the ribosome and recruit the exosome to degrade the mRNA from the 3' end. NGD targets mRNAs with stalls in translation elongation for endonucleolytic cleavage in a process involving the Dom34 and Hbs1 proteins.

Interactions and regulation (reference wiring, genes placed by orthology)
112875097 [NCBP1] binds 112877166 [NCBP2] and 112880160 [UPF1].
112896180 [NUDT21]/112901612 [NUDT21] binds 112896941 [CPSF6_7].
112881937 [CLP1] binds 112880881 [PCF11]/112896626 [PCF11].
The complex of 112875636 [CPSF3] + 112881707 [CPSF2] + 112899571 [CPSF1] + 112889887 [CPSF4] binds the complex of 112894151 [PFS2] + 112886262 [WDR82]/112903421 [WDR82] + 112874353 [PPP1C] group (112874353 [PPP1C], 112883579 [PPP1C], 112887303 [PPP1C], 112889234 [PPP1C], 112895947 [PPP1C], 112897233 [PPP1C]) + 112885987 [SSU72].
112882346 [SYMPK]/112895909 [SYMPK] binds the complex of 112876219 [CSTF1] + 112902220 [CSTF2] + 112893040 [CSTF3].
112873992 [MSI] group (112873992 [MSI], 112875828 [MSI], 112880247 [MSI], 112880774 [MSI], 112880935 [MSI], 112893145 [MSI], 112902713 [MSI]) binds 112877949 [PABPC] group (112877949 [PABPC], 112880449 [PABPC], 112890300 [PABPC], 112898994 [PABPC], 112901006 [PABPC]).
112877086 [ETF1]/112880673 [ETF1]/112886398 [ETF1] binds the complex of 112880160 [UPF1] + 112883309 [UPF2] + 112899623 [UPF3].
The complex of 112880160 [UPF1] + 112883309 [UPF2] + 112899623 [UPF3] binds 112899337 [ERF3].
112899337 [ERF3] binds 112877949 [PABPC] group.
112875219 [SMG1] binds 112874275 [PPP2C] group (112874275 [PPP2C], 112875233 [PPP2C], 112875284 [PPP2C], 112881947 [PPP2C], 112889246 [PPP2C], 112881386 [PPP2R1], 112881625 [PPP2R1], 112878982 [PPP2R2], 112879051 [PPP2R2], 112889619 [PPP2R2], 112893719 [PPP2R2], 112874951 [PPP2R3], 112879086 [PPP2R3], 112885786 [PPP2R3], 112874668 [PPP2R5], 112875627 [PPP2R5], 112882194 [PPP2R5], 112882902 [PPP2R5], 112883988 [PPP2R5], 112884763 [PPP2R5], 112895367 [PPP2R5], 112895595 [PPP2R5], 112896744 [PPP2R5], 112899671 [PPP2R5]) and 112879831 [SMG7].
112875219 [SMG1] activates 112880160 [UPF1] by phosphorylation and binding.
112879831 [SMG7] binds 112880160 [UPF1].
112877874 [HBS1]/112900961 [HBS1] binds 112900303 [PELO].

Genes
112875097: LOW QUALITY PROTEIN: nuclear cap-binding protein subunit 1 [K12882]
112877166: nuclear cap-binding protein subunit 2 [K12883]
112899623: regulator of nonsense transcripts UPF3 isoform X1 [K14328]
112877024: RNA-binding protein Y14B-like [K12876]
112886572: RNA-binding protein Y14A-like [K12876]
112896022: RNA-binding protein Y14A [K12876]
112882308: protein mago nashi homolog 2-like [K12877]
112898276: protein mago nashi homolog 2 [K12877]
112884605: eukaryotic initiation factor 4A-III homolog A [K13025; EC 5.6.2.7]
112887991: eukaryotic initiation factor 4A-III homolog A-like [K13025; EC 5.6.2.7]
112888119: histone deacetylase complex subunit SAP18 [K14324]
112875716: pinin [K13114]
112874468: apoptotic chromatin condensation inducer in the nucleus [K12875]
112882830: uncharacterized protein LOC112882830 isoform X1 [K12875]
112893763: serine/arginine-rich splicing factor SR45 [K14325]
112875234: THO complex subunit 4A-like [K12881]
112879428: THO complex subunit 4B-like [K12881]
112889555: THO complex subunit 4B-like isoform X1 [K12881]
112889752: THO complex subunit 4D-like [K12881]
112896582: THO complex subunit 4D-like [K12881]
112877322: DEAD-box ATP-dependent RNA helicase 38 [K18655; EC 5.6.2.7]
112889309: protein GLE1 isoform X1 [K18723]
112884038: DEAD-box ATP-dependent RNA helicase 15-like isoform X1 [K12812; EC 5.6.2.7]
112893679: DEAD-box ATP-dependent RNA helicase 15 [K12812; EC 5.6.2.7]
112872567: partner of Y14 and mago [K14294]
112874470: serine/arginine repetitive matrix protein 1 [K13171]
112902508: mRNA-capping enzyme-like [K13917; EC 2.7.7.50, 3.6.1.74]
112897010: mRNA cap guanine-N7 methyltransferase 1 [K00565; EC 2.1.1.56]
112899827: mRNA cap guanine-N7 methyltransferase 2 [K00565; EC 2.1.1.56]
112894566: transcription initiation factor TFIID subunit 15b [K13098]
112876641: polyadenylate-binding protein 1-like [K14396]
112888793: polyadenylate-binding protein 2-like [K14396]
112889346: polyadenylate-binding protein 2-like isoform X1 [K14396]
112896180: pre-mRNA cleavage factor Im 25 kDa subunit 1-like isoform X1 [K14397]
112901612: pre-mRNA cleavage factor Im 25 kDa subunit 2 [K14397]
112896941: collagen alpha-1(III) chain-like [K14398]
112873846: nuclear poly(A) polymerase 3-like [K14376; EC 2.7.7.19]
112880130: nuclear poly(A) polymerase 4-like isoform X1 [K14376; EC 2.7.7.19]
112880543: nuclear poly(A) polymerase 1-like isoform X1 [K14376; EC 2.7.7.19]
112882826: nuclear poly(A) polymerase 3-like [K14376; EC 2.7.7.19]
112888745: nuclear poly(A) polymerase 4-like isoform X1 [K14376; EC 2.7.7.19]
112900825: nuclear poly(A) polymerase 4-like [K14376; EC 2.7.7.19]
112881937: protein CLP1 homolog [K14399; EC 2.7.1.78]
112880881: uncharacterized protein LOC112880881 [K14400]
112896626: polyadenylation and cleavage factor homolog 4-like isoform X1 [K14400]
112899571: probable cleavage and polyadenylation specificity factor subunit 1 isoform X1 [K14401]
112881707: cleavage and polyadenylation specificity factor subunit 2 [K14402]
112875636: cleavage and polyadenylation specificity factor subunit 3-I [K14403; EC 3.1.27.-]
112889887: zinc finger CCCH domain-containing protein 45 [K14404]
112894151: flowering time control protein FY [K15542]
112886262: protein ANTHESIS POMOTING FACTOR 1 [K14962]
112903421: protein ANTHESIS POMOTING FACTOR 1 isoform X1 [K14962]
112874353: serine/threonine-protein phosphatase PP1 [K06269; EC 3.1.3.16]
112883579: serine/threonine-protein phosphatase PP1 [K06269; EC 3.1.3.16]
112887303: serine/threonine-protein phosphatase PP1-like [K06269; EC 3.1.3.16]
112889234: serine/threonine-protein phosphatase PP1 [K06269; EC 3.1.3.16]
112895947: serine/threonine-protein phosphatase PP1-like isoform X1 [K06269; EC 3.1.3.16]
112897233: serine/threonine-protein phosphatase PP1-like [K06269; EC 3.1.3.16]
112885987: RNA polymerase II subunit A C-terminal domain phosphatase SSU72 [K15544; EC 3.1.3.16]
112876219: cleavage stimulation factor subunit 50 [K14406]
112902220: cleavage stimulating factor 64 [K14407]
112893040: cleavage stimulation factor subunit 77 [K14408]
112882346: uncharacterized protein LOC112882346 isoform X1 [K06100]
112895909: uncharacterized protein LOC112895909 isoform X1 [K06100]
112873992: heterogeneous nuclear ribonucleoprotein 1-like [K14411]
112875828: RNA-binding protein Musashi homolog 2-like [K14411]
112880247: heterogeneous nuclear ribonucleoprotein 1-like isoform X1 [K14411]
112880774: heterogeneous nuclear ribonucleoprotein 1-like [K14411]
112880935: heterogeneous nuclear ribonucleoprotein 1-like [K14411]
112893145: RNA-binding protein Musashi homolog 2 [K14411]
112902713: heterogeneous nuclear ribonucleoprotein 1 [K14411]
112877949: polyadenylate-binding protein 4-like [K13126]
112880449: polyadenylate-binding protein 2-like [K13126]
112890300: polyadenylate-binding protein 3-like [K13126]
112898994: polyadenylate-binding protein 2-like [K13126]
112901006: probable RNA-binding protein 19 [K13126]
112877086: eukaryotic peptide chain release factor subunit 1-3 [K03265]
112880673: eukaryotic peptide chain release factor subunit 1-3-like [K03265]
112886398: eukaryotic peptide chain release factor subunit 1-2-like [K03265]
112899337: eukaryotic peptide chain release factor GTP-binding subunit ERF3A [K03267]
112880160: regulator of nonsense transcripts 1 homolog isoform X1 [K14326; EC 5.6.2.5, 5.6.2.3]
112883309: regulator of nonsense transcripts UPF2 [K14327]
112875219: serine/threonine-protein kinase SMG1-like isoform X1 [K08873; EC 2.7.11.1]
112879831: protein SMG7 [K14409]
112874275: serine/threonine-protein phosphatase PP2A-4 catalytic subunit-like [K04382; EC 3.1.3.16]
112875233: putative serine/threonine-protein phosphatase PP2A-4 catalytic subunit [K04382; EC 3.1.3.16]
112875284: serine/threonine-protein phosphatase PP2A-2 catalytic subunit [K04382; EC 3.1.3.16]
112881947: serine/threonine-protein phosphatase PP2A-3 catalytic subunit [K04382; EC 3.1.3.16]
112889246: serine/threonine-protein phosphatase PP2A-1 catalytic subunit [K04382; EC 3.1.3.16]
112881386: serine/threonine-protein phosphatase 2A 65 kDa regulatory subunit A beta isoform isoform X1 [K03456]
112881625: serine/threonine-protein phosphatase 2A 65 kDa regulatory subunit A beta isoform-like isoform X1 [K03456]
112878982: serine/threonine protein phosphatase 2A 55 kDa regulatory subunit B beta isoform-like isoform X1 [K04354]
112879051: serine/threonine protein phosphatase 2A 55 kDa regulatory subunit B beta isoform isoform X1 [K04354]
112889619: serine/threonine protein phosphatase 2A 55 kDa regulatory subunit B alpha isoform-like [K04354]
112893719: serine/threonine protein phosphatase 2A 55 kDa regulatory subunit B beta isoform-like isoform X1 [K04354]
112874951: probable serine/threonine protein phosphatase 2A regulatory subunit B''delta [K11583]
112879086: serine/threonine protein phosphatase 2A regulatory subunit B''beta-like [K11583]
112885786: probable serine/threonine-protein phosphatase 2A regulatory subunit B'' subunit TON2 [K11583]
112874668: serine/threonine protein phosphatase 2A 57 kDa regulatory subunit B' alpha isoform-like isoform X1 [K11584]
112875627: serine/threonine protein phosphatase 2A 57 kDa regulatory subunit B' theta isoform-like [K11584]
112882194: serine/threonine protein phosphatase 2A 57 kDa regulatory subunit B' alpha isoform-like [K11584]
112882902: serine/threonine protein phosphatase 2A 57 kDa regulatory subunit B' theta isoform-like [K11584]
112883988: serine/threonine protein phosphatase 2A 57 kDa regulatory subunit B' kappa isoform-like [K11584]
112884763: serine/threonine protein phosphatase 2A 57 kDa regulatory subunit B' kappa isoform-like [K11584]
112895367: serine/threonine protein phosphatase 2A 57 kDa regulatory subunit B' kappa isoform-like [K11584]
112895595: serine/threonine protein phosphatase 2A 57 kDa regulatory subunit B' kappa isoform-like [K11584]
112896744: serine/threonine protein phosphatase 2A 57 kDa regulatory subunit B' theta isoform-like [K11584]
112899671: serine/threonine protein phosphatase 2A 57 kDa regulatory subunit B' theta isoform-like [K11584]
112877874: HBS1-like protein [K14416]
112900961: HBS1-like protein isoform X1 [K14416]
112900303: protein PELOTA 1 [K06965]
112879539: 30S ribosomal protein 2, chloroplastic-like [K28431]
